A KEGG organism pathway
Organism: Arabidopsis lyrata (lyrate rockcress) (Eukaryotes > Plants > Eudicots > Mustard family)
Projected from a reference pathway through KEGG orthologs, so not all of it need apply to this organism.

[Reactions]
- L-Serine <=> D-Serine (R00589, EC 5.1.1.18). Catalysed by serine racemase: 9310772.
- D-Cysteine => Pyruvate. D-Cysteine + H2O <=> Hydrogen sulfide + Ammonia + Pyruvate (R01874, EC 4.4.1.15). Catalysed by D-cysteine desulfhydrase: 9330173, 9311377.
- LL-2,6-Diaminoheptanedioate <=> meso-2,6-Diaminoheptanedioate (R02735, EC 5.1.1.7). Catalysed by diaminopimelate epimerase: 9313996.
- meso-2,6-Diaminoheptanedioate => L-Lysine. meso-2,6-Diaminoheptanedioate <=> L-Lysine + CO2 (R00451, EC 4.1.1.20). Catalysed by diaminopimelate decarboxylase: 9321108, 9307573.

[Compounds on the reference map, across all species]
Pyruvate; L-Glutamate; 2-Oxoglutarate; Oxaloacetate; Glycine; L-Alanine; L-Lysine; L-Aspartate; L-Arginine; L-Glutamine; L-Serine; L-Methionine; L-Ornithine; L-Phenylalanine; Acetaldehyde; L-Cysteine; D-Alanine; Putrescine; L-Histidine; L-Proline; Phenylpyruvate; L-Threonine; D-Glutamate; D-Aspartate; 5-Aminopentanoate; 2,5-Dioxopentanoate; D-Ornithine; N-Acetyl-L-glutamate; LL-2,6-Diaminoheptanedioate; meso-2,6-Diaminoheptanedioate; UDP-N-acetylmuramoyl-L-alanyl-D-glutamate; D-Lysine; D-Serine; D-Proline; D-Arginine; D-Cysteine; D-Glutamine; D-Threonine; D-Methionine; D-Alanyl-D-alanine; 5-Amino-2-oxopentanoic acid; Hydroxyproline; 4-Methylthio-2-oxobutanoic acid; Bacitracin; Cadaverine; D-Lombricine; 5-Oxo-D-proline; D-Phenylalanine; N-Phospho-D-lombricine; 6-Amino-2-oxohexanoate; 2-Amino-4-oxopentanoic acid; cis-4-Hydroxy-D-proline; 1-Pyrroline-2-carboxylate; 5-Guanidino-2-oxopentanoate; 5-D-Glutamyl-D-glutamyl-peptide; (2R,4S)-2,4-Diaminopentanoate; O-D-Alanyl-poly(ribitol phosphate); 1-Pyrroline-4-hydroxy-2-carboxylate; D-Alanyl-alanyl-poly(glycerolphosphate); (2R,5S)-2,5-Diaminohexanoate; N-Acetyl-D-phenylalanine; 2-Amino-5-oxohexanoate; Linatine; 2-Oxo-4-hydroxy-5-aminovalerate; Pyrrole-2-carboxylate; D-Histidine; Staphylopine; (2S)-2-Amino-4-{[(1R)-1-carboxy-2-(1H-imidazol-4-yl)ethyl]amino}butanoate; N-Acetyl-D-glutamate

The pathway described above: D-Amino acid metabolism - Arabidopsis lyrata (lyrate rockcress)
KEGG pathway aly00470
Class: Metabolism > Metabolism of other amino acids

[Related pathways]
- Glycolysis / Gluconeogenesis; Citrate cycle (TCA cycle); Alanine, aspartate and glutamate metabolism; Glycine, serine and threonine metabolism; Cysteine and methionine metabolism; Lysine biosynthesis; Lysine degradation; Arginine and proline metabolism; Histidine metabolism; Phenylalanine metabolism; Pyruvate metabolism
